Organism: Nocardioides soli. Proteins placed by automatic annotation (unreviewed entries).

Member: D-alanine--D-alanine ligase (EC 6.3.2.4). Genes: ddl (FHU40_004146, A0A7W4VZQ6), ddl (FHU40_000379, A0A7W4YZC7)
  2 D-alanine + ATP = D-alanyl-D-alanine + ADP + phosphate + H(+) [RHEA:11224]
Member: UDP-N-acetylmuramate dehydrogenase (EC 1.3.1.98). Genes: murB (FHU40_002737, A0A7W4Z124)
  UDP-N-acetyl-alpha-D-muramate + NADP(+) = UDP-N-acetyl-3-O-(1-carboxyvinyl)-alpha-D-glucosamine + NADPH + H(+) [RHEA:12248]
Member: glutamate racemase (EC 5.1.1.3). Genes: murI (FHU40_000873, A0A7W4YZL3)
  L-glutamate = D-glutamate [RHEA:12813]
Member: UDP-N-acetylmuramoyl-L-alanine--D-glutamate ligase (EC 6.3.2.9). Genes: murD (FHU40_000131, A0A7W4VRA8)
  UDP-N-acetyl-alpha-D-muramoyl-L-alanine + D-glutamate + ATP = UDP-N-acetyl-alpha-D-muramoyl-L-alanyl-D-glutamate + ADP + phosphate + H(+) [RHEA:16429]
Member: UDP-N-acetylmuramate--L-alanine ligase (EC 6.3.2.8). Genes: murC (FHU40_000128, A0A7W4VR98)
  UDP-N-acetyl-alpha-D-muramate + L-alanine + ATP = UDP-N-acetyl-alpha-D-muramoyl-L-alanine + ADP + phosphate + H(+) [RHEA:23372]
Member: UDP-N-acetylmuramoyl-L-alanyl-D-glutamate--2,6-diaminopimelate ligase (EC 6.3.2.13). Genes: murE (FHU40_000134, A0A7W4VRV6)
  UDP-N-acetyl-alpha-D-muramoyl-L-alanyl-D-glutamate + meso-2,6-diaminopimelate + ATP = UDP-N-acetyl-alpha-D-muramoyl-L-alanyl-gamma-D-glutamyl-meso-2,6-diaminopimelate + ADP + phosphate + H(+) [RHEA:23676]
Member: UDP-N-acetylmuramoyl-tripeptide--D-alanyl-D-alanine ligase (EC 6.3.2.10). Genes: murF (FHU40_000133, A0A7W4VS13)
  D-alanyl-D-alanine + UDP-N-acetyl-alpha-D-muramoyl-L-alanyl-gamma-D-glutamyl-meso-2,6-diaminopimelate + ATP = UDP-N-acetyl-alpha-D-muramoyl-L-alanyl-gamma-D-glutamyl-meso-2,6-diaminopimeloyl-D-alanyl-D-alanine + ADP + phosphate + H(+) [RHEA:28374]
Member: phospho-N-acetylmuramoyl-pentapeptide-transferase (EC 2.7.8.13). Genes: mraY (FHU40_000132, A0A7W4VRA0), mraY (FHU40_004927, A0A7W4W176)
  UDP-N-acetyl-alpha-D-muramoyl-L-alanyl-gamma-D-glutamyl-meso-2,6-diaminopimeloyl-D-alanyl-D-alanine + di-trans,octa-cis-undecaprenyl phosphate = di-trans,octa-cis-undecaprenyl diphospho-N-acetyl-alpha-D-muramoyl-L-alanyl-D-glutamyl-meso-2,6-diaminopimeloyl-D-alanyl-D-alanine + UMP [RHEA:28386]
Member: undecaprenyldiphospho-muramoylpentapeptide beta-N-acetylglucosaminyltransferase (EC 2.4.1.227). Genes: murG (FHU40_000129, A0A7W4VRF8)
  di-trans,octa-cis-undecaprenyl diphospho-N-acetyl-alpha-D-muramoyl-L-alanyl-D-glutamyl-meso-2,6-diaminopimeloyl-D-alanyl-D-alanine + UDP-N-acetyl-alpha-D-glucosamine = di-trans,octa-cis-undecaprenyl diphospho-[N-acetyl-alpha-D-glucosaminyl-(1->4)]-N-acetyl-alpha-D-muramoyl-L-alanyl-D-glutamyl-meso-2,6-diaminopimeloyl-D-alanyl-D-alanine + UDP + H(+) [RHEA:31227]
Other members. Genes: FHU40_002634 (A0A7W4VW07), FHU40_003073 (A0A7W4VWZ1), FHU40_000227 (A0A7W4Z058)

Pathway: peptidoglycan biosynthesis (cell wall biogenesis) in Nocardioides soli.
